Lipid metabolism > fatty acid biosynthesis > mitochondrial fatty acid synthase (mtFAS) system > phosphopantetheinyl transferase (mtPPT)
Durio zibethinus, MapMan bin assignment (PLAZA 5.0)

Identifier: 5.1.5.2
Parent bin: Lipid metabolism > fatty acid biosynthesis > mitochondrial fatty acid synthase (mtFAS) system

Genes assigned to this bin (2):
- Duzib093G2169
- Duzib106G0026
